Phospholipid metabolism in Alkalilimnicola ehrlichii MLHE-1

Class: Lipid metabolism. Proteins placed by automatic annotation (unreviewed entries).

Member: acyl phosphate:glycerol-3-phosphate acyltransferase (EC 2.3.1.275). Genes: plsY (Mlg_2521, Q0A5M6)
  an acyl phosphate + sn-glycerol 3-phosphate = a 1-acyl-sn-glycero-3-phosphate + phosphate [RHEA:34075]
